Clusters of the STRING functional association network
Organism: Sulfurihydrogenibium azorense

Mixed, incl. Response to radiation, and Universal stress protein A family: recN (DNA repair protein RecN); ACN99578.1 (Cyclic diguanylate phosphodiesterase domain protein); ACN99387.1 (CDP-diacylglycerol--glycerol-3-phosphate 3-phosphatidyltransferase); ACN99805.1 (Putative lipoprotein); ACN99233.1 (Putative universal stress protein)
Mixed, incl. Thioesterase domain, and Regulation of ion transport: ACN98564.1 (Methyltransferase, UbiE/COQ5 family); ACN98151.1 (Zinc finger cdgsh-type domain protein); ACN99167.1 (Conserved hypothetical protein); ACN98795.1 (Thioesterase superfamily protein); ACN99546.1 (NAD)
Mixed, incl. Cysteine and methionine metabolism, and Winged helix DNA-binding domain superfamily: speD_1 (S-adenosylmethionine decarboxylase proenzyme); speD_2 (S-adenosylmethionine decarboxylase proenzyme); ACN99511.1 (Putative iron-sulfur cluster-binding protein); mtnA (S-methyl-5-thioribose-1-phosphate isomerase); metH (Methionine synthase); speE (Spermidine synthase); ACN98941.1 (2,3-diketo-5-methylthio-1-phosphopentane phosphatase); metF (5,10-methylenetetrahydrofolate reductase); ACN99584.1 (Hypothetical protein); ACN99202.1 (Conserved hypothetical protein); ACN99204.1 (Conserved hypothetical protein); mltG (Aminodeoxychorismate lyase); ACN98579.1 (Transcriptional regulator); ACN98824.1 (Succinyl-diaminopimelate desuccinylase (sdap)); ACN99705.1 (Ferric uptake regulator, Fur family); ACN98229.1 (Transposase, OrfB family); metE (5-methyltetrahydropteroyltriglutamate-- homocysteine S-methyltransfera); ACN99351.1 (Conserved hypothetical protein); ACN99603.1 (Conserved hypothetical protein); ACN98833.1 (Transcriptional regulator); ACN98817.1 (Arsenate reductase (thioredoxin)); ACN99802.1 (Arsenic efflux pump); ACN98163.1 (Conserved hypothetical protein); ACN98982.1 (DedA); metK (Methionine adenosyltransferase); ACN98248.1 (Conserved domain protein); ACN99407.1 (Group-specific protein); mtnD (Acireductone dioxygenase); mtnB (Methylthioribulose-1-phosphate dehydratase); ACN98897.1 (Hypothetical protein); ACN98148.1 (Conserved hypothetical protein); ahcY (Adenosylhomocysteinase); ACN98950.1 (S-adenosylmethionine synthetase); mtnC (2,3-diketo-5-methylthio-1-phosphopentane phosphatase)
Mixed, incl. Cysteine and methionine metabolism, and Winged helix DNA-binding domain superfamily: speD_1 (S-adenosylmethionine decarboxylase proenzyme); speD_2 (S-adenosylmethionine decarboxylase proenzyme); ACN99511.1 (Putative iron-sulfur cluster-binding protein); mtnA (S-methyl-5-thioribose-1-phosphate isomerase); metH (Methionine synthase); speE (Spermidine synthase); ACN98941.1 (2,3-diketo-5-methylthio-1-phosphopentane phosphatase); metF (5,10-methylenetetrahydrofolate reductase); ACN99705.1 (Ferric uptake regulator, Fur family); ACN98229.1 (Transposase, OrfB family); metE (5-methyltetrahydropteroyltriglutamate-- homocysteine S-methyltransfera); ACN99351.1 (Conserved hypothetical protein); ACN99603.1 (Conserved hypothetical protein); ACN98833.1 (Transcriptional regulator); ACN98817.1 (Arsenate reductase (thioredoxin)); ACN99802.1 (Arsenic efflux pump); ACN98163.1 (Conserved hypothetical protein); ACN98982.1 (DedA); metK (Methionine adenosyltransferase); ACN98248.1 (Conserved domain protein); ACN99407.1 (Group-specific protein); mtnD (Acireductone dioxygenase); mtnB (Methylthioribulose-1-phosphate dehydratase); ACN98897.1 (Hypothetical protein); ACN98148.1 (Conserved hypothetical protein); ahcY (Adenosylhomocysteinase); ACN98950.1 (S-adenosylmethionine synthetase); mtnC (2,3-diketo-5-methylthio-1-phosphopentane phosphatase)
Cysteine and methionine metabolism, and FAD binding: speD_1 (S-adenosylmethionine decarboxylase proenzyme); speD_2 (S-adenosylmethionine decarboxylase proenzyme); ACN99511.1 (Putative iron-sulfur cluster-binding protein); mtnA (S-methyl-5-thioribose-1-phosphate isomerase); metH (Methionine synthase); speE (Spermidine synthase); ACN98941.1 (2,3-diketo-5-methylthio-1-phosphopentane phosphatase); metF (5,10-methylenetetrahydrofolate reductase); metE (5-methyltetrahydropteroyltriglutamate-- homocysteine S-methyltransfera); metK (Methionine adenosyltransferase); ACN98248.1 (Conserved domain protein); ACN99407.1 (Group-specific protein); mtnD (Acireductone dioxygenase); mtnB (Methylthioribulose-1-phosphate dehydratase); ACN98897.1 (Hypothetical protein); ACN98148.1 (Conserved hypothetical protein); ahcY (Adenosylhomocysteinase); ACN98950.1 (S-adenosylmethionine synthetase); mtnC (2,3-diketo-5-methylthio-1-phosphopentane phosphatase)
Cysteine and methionine metabolism: speD_1 (S-adenosylmethionine decarboxylase proenzyme); speD_2 (S-adenosylmethionine decarboxylase proenzyme); ACN99511.1 (Putative iron-sulfur cluster-binding protein); metH (Methionine synthase); speE (Spermidine synthase); metF (5,10-methylenetetrahydrofolate reductase); metE (5-methyltetrahydropteroyltriglutamate-- homocysteine S-methyltransfera); metK (Methionine adenosyltransferase); ahcY (Adenosylhomocysteinase); ACN98950.1 (S-adenosylmethionine synthetase)
Methionine adenosyltransferase activity, and Selenocompound metabolism: metH (Methionine synthase); metF (5,10-methylenetetrahydrofolate reductase); metE (5-methyltetrahydropteroyltriglutamate-- homocysteine S-methyltransfera); metK (Methionine adenosyltransferase); ACN98950.1 (S-adenosylmethionine synthetase)
L-methionine salvage from S-adenosylmethionine: mtnA (S-methyl-5-thioribose-1-phosphate isomerase); ACN98941.1 (2,3-diketo-5-methylthio-1-phosphopentane phosphatase); mtnD (Acireductone dioxygenase); mtnB (Methylthioribulose-1-phosphate dehydratase); mtnC (2,3-diketo-5-methylthio-1-phosphopentane phosphatase)
Mixed, incl. Citrate transporter, and HTH ArsR-type DNA-binding domain: ACN99603.1 (Conserved hypothetical protein); ACN98833.1 (Transcriptional regulator); ACN98817.1 (Arsenate reductase (thioredoxin)); ACN99802.1 (Arsenic efflux pump); ACN98163.1 (Conserved hypothetical protein)
Ribosome: rpsP (Ribosomal protein S16); rplS (Ribosomal protein L19); rpmB (Ribosomal protein L28); rpsI (Ribosomal protein S9); rplT (Ribosomal protein L20); rpmI (Ribosomal protein L35); rplY (Ribosomal protein L25, Ctc-form); rpsF (Ribosomal protein S6); rpsR (Ribosomal protein S18); rplI (Ribosomal protein L9); rpmE (Ribosomal protein L31); rpmH (Ribosomal protein L34); rpsU (Ribosomal protein S21); rpmF (Ribosomal protein L32); rpsT (Ribosomal protein S20); rplU (Ribosomal protein L21); rpmA (Ribosomal protein L27); rpsG (Ribosomal protein S7); rpmG (Ribosomal protein L33)
Mixed, incl. Bacterial transcriptional regulator, and Protein of unknown function (DUF2892): ACN99202.1 (Conserved hypothetical protein); ACN99204.1 (Conserved hypothetical protein); mltG (Aminodeoxychorismate lyase); ACN98579.1 (Transcriptional regulator); ACN98824.1 (Succinyl-diaminopimelate desuccinylase (sdap))
Ribosome: rpsP (Ribosomal protein S16); rplS (Ribosomal protein L19); rpsI (Ribosomal protein S9); rplT (Ribosomal protein L20); rpmI (Ribosomal protein L35); rplY (Ribosomal protein L25, Ctc-form); rpsF (Ribosomal protein S6); rpsR (Ribosomal protein S18); rplI (Ribosomal protein L9); rpmF (Ribosomal protein L32); rplU (Ribosomal protein L21); rpmA (Ribosomal protein L27); rpsG (Ribosomal protein S7)
Mixed, incl. Lipopolysaccharide biosynthesis, and Outer membrane: gmhA (Phosphoheptose isomerase); ACN98583.1 (Tetratricopeptide repeat domain protein); ACN99606.1 (AAA family ATPase); ACN98676.1 (Lipid A biosynthesis (kdo)2-(lauroyl)-lipid IVA acyltransferase superf); ACN99244.1 (Putative lipoprotein); ACN99052.1 (Conserved domain protein); ACN98957.1 (CDP-alcohol phosphatidyltransferase); ACN98878.1 (Hypothetical protein); rnhA (Ribonuclease HI); ACN98434.1 (Biopolymer transport protein ExbD/TolR); ACN99160.1 (Conserved hypothetical protein); ACN98772.1 (MotA/TolQ/ExbB proton channel); ACN99349.1 (Conserved hypothetical protein); ACN99350.1 (Conserved hypothetical protein); ACN99445.1 (Hypothetical protein); ACN99431.1 (L-fuculose phosphate aldolase); ACN99231.1 (Conserved hypothetical protein); lpxA (acyl-(acyl-carrier-protein)-UDP-N- acetylglucosamine O-acyltransferase); trxA (Thioredoxin); ACN99318.1 (Regulatory protein, ArsR); ACN99807.1 (Identified by match to protein family HMM PF03819); lpxC (UDP-3-O-(3-hydroxymyristoyl) N-acetylglucosamine deacetylase); ACN99137.1 (Putative permease, YjgP/YjgQ family); rnhB (Ribonuclease HII); ACN99129.1 (Hypothetical protein); acpS (Holo-[acyl-carrier-protein] synthase); ACN98792.1 (Dolichyl-phosphate-mannose-protein mannosyltransferase); rfaE_1 (Bifunctional protein RfaE, domain II); ACN99332.1 (Sugar isomerase, KpsF/GutQ family); lpxD (UDP-3-O-(3-hydroxymyristoyl) glucosamine N-acyltransferase); kdsA (3-deoxy-8-phosphooctulonate synthase); recJ (single-stranded-DNA-specific exonuclease RecJ); ACN98429.1 (Hypothetical protein); rfaD (ADP-glyceromanno-heptose 6-epimerase); rfaE_2 (Bifunctional protein RfaE, domain I); ACN98627.1 (Putative permease, YjgP/YjgQ family); ACN99582.1 (3-deoxy-D-manno-2-octulosonic acid transferase); ACN99031.1 (TonB family C- domain protein); aroA-2 (Conserved hypothetical protein); ACN99681.1 (Identified by match to protein family HMM PF00593); ACN98890.1 (Organic solvent tolerance protein); ACN99277.1 (Undecaprenyl-diphosphatase (Dolicholpyrophosphatase)); ACN98138.1 (Conserved hypothetical protein); ACN98940.1 (TonB-dependent receptor); ACN98985.1 (Putative membrane protein); lpxB (lipid-A-disaccharide synthase); lptA (Lipopolysaccharide transport periplasmic protein LptA); kdsB (3-deoxy-D-manno-octulosonate cytidylyltransferase); lpxK (Tetraacyldisaccharide 4'-kinase); ACN98529.1 (ABC transporter); ACN98600.1 (3-deoxy-D-manno-octulosonate 8-phosphate phosphatase (KDO 8-P phosphat); ACN99287.1 (D,D-heptose 1,7-bisphosphate phosphatase); coaE (dephospho-CoA kinase); ACN99664.1 (Putative MscS Mechanosensitive ion channel); ACN99594.1 (Hypothetical protein)
Mixed, incl. Lipopolysaccharide biosynthesis, and Lipopolysaccharide transport: gmhA (Phosphoheptose isomerase); ACN98583.1 (Tetratricopeptide repeat domain protein); ACN99606.1 (AAA family ATPase); ACN98676.1 (Lipid A biosynthesis (kdo)2-(lauroyl)-lipid IVA acyltransferase superf); ACN99445.1 (Hypothetical protein); ACN99431.1 (L-fuculose phosphate aldolase); ACN99231.1 (Conserved hypothetical protein); lpxA (acyl-(acyl-carrier-protein)-UDP-N- acetylglucosamine O-acyltransferase); trxA (Thioredoxin); ACN99318.1 (Regulatory protein, ArsR); ACN99807.1 (Identified by match to protein family HMM PF03819); lpxC (UDP-3-O-(3-hydroxymyristoyl) N-acetylglucosamine deacetylase); ACN99137.1 (Putative permease, YjgP/YjgQ family); ACN99129.1 (Hypothetical protein); acpS (Holo-[acyl-carrier-protein] synthase); ACN98792.1 (Dolichyl-phosphate-mannose-protein mannosyltransferase); rfaE_1 (Bifunctional protein RfaE, domain II); ACN99332.1 (Sugar isomerase, KpsF/GutQ family); lpxD (UDP-3-O-(3-hydroxymyristoyl) glucosamine N-acyltransferase); kdsA (3-deoxy-8-phosphooctulonate synthase); recJ (single-stranded-DNA-specific exonuclease RecJ); ACN98429.1 (Hypothetical protein); rfaD (ADP-glyceromanno-heptose 6-epimerase); rfaE_2 (Bifunctional protein RfaE, domain I); ACN98627.1 (Putative permease, YjgP/YjgQ family); ACN99582.1 (3-deoxy-D-manno-2-octulosonic acid transferase); aroA-2 (Conserved hypothetical protein); ACN98890.1 (Organic solvent tolerance protein); lpxB (lipid-A-disaccharide synthase); lptA (Lipopolysaccharide transport periplasmic protein LptA); kdsB (3-deoxy-D-manno-octulosonate cytidylyltransferase); lpxK (Tetraacyldisaccharide 4'-kinase); ACN98529.1 (ABC transporter); ACN98600.1 (3-deoxy-D-manno-octulosonate 8-phosphate phosphatase (KDO 8-P phosphat); ACN99287.1 (D,D-heptose 1,7-bisphosphate phosphatase); coaE (dephospho-CoA kinase); ACN99664.1 (Putative MscS Mechanosensitive ion channel); ACN99594.1 (Hypothetical protein)
Mixed, incl. Lipopolysaccharide biosynthesis, and Lipopolysaccharide transport: gmhA (Phosphoheptose isomerase); ACN98583.1 (Tetratricopeptide repeat domain protein); ACN99606.1 (AAA family ATPase); ACN98676.1 (Lipid A biosynthesis (kdo)2-(lauroyl)-lipid IVA acyltransferase superf); ACN99445.1 (Hypothetical protein); ACN99431.1 (L-fuculose phosphate aldolase); ACN99231.1 (Conserved hypothetical protein); lpxA (acyl-(acyl-carrier-protein)-UDP-N- acetylglucosamine O-acyltransferase); trxA (Thioredoxin); ACN99318.1 (Regulatory protein, ArsR); ACN99807.1 (Identified by match to protein family HMM PF03819); lpxC (UDP-3-O-(3-hydroxymyristoyl) N-acetylglucosamine deacetylase); ACN99137.1 (Putative permease, YjgP/YjgQ family); rfaE_1 (Bifunctional protein RfaE, domain II); ACN99332.1 (Sugar isomerase, KpsF/GutQ family); lpxD (UDP-3-O-(3-hydroxymyristoyl) glucosamine N-acyltransferase); kdsA (3-deoxy-8-phosphooctulonate synthase); recJ (single-stranded-DNA-specific exonuclease RecJ); ACN98429.1 (Hypothetical protein); rfaD (ADP-glyceromanno-heptose 6-epimerase); rfaE_2 (Bifunctional protein RfaE, domain I); ACN98627.1 (Putative permease, YjgP/YjgQ family); ACN99582.1 (3-deoxy-D-manno-2-octulosonic acid transferase); aroA-2 (Conserved hypothetical protein); ACN98890.1 (Organic solvent tolerance protein); lpxB (lipid-A-disaccharide synthase); lptA (Lipopolysaccharide transport periplasmic protein LptA); kdsB (3-deoxy-D-manno-octulosonate cytidylyltransferase); lpxK (Tetraacyldisaccharide 4'-kinase); ACN98529.1 (ABC transporter); ACN98600.1 (3-deoxy-D-manno-octulosonate 8-phosphate phosphatase (KDO 8-P phosphat); ACN99287.1 (D,D-heptose 1,7-bisphosphate phosphatase)
Lipopolysaccharide biosynthesis, and Lipopolysaccharide transport: ACN98676.1 (Lipid A biosynthesis (kdo)2-(lauroyl)-lipid IVA acyltransferase superf); ACN99445.1 (Hypothetical protein); ACN99431.1 (L-fuculose phosphate aldolase); ACN99231.1 (Conserved hypothetical protein); lpxA (acyl-(acyl-carrier-protein)-UDP-N- acetylglucosamine O-acyltransferase); trxA (Thioredoxin); ACN99318.1 (Regulatory protein, ArsR); ACN99807.1 (Identified by match to protein family HMM PF03819); lpxC (UDP-3-O-(3-hydroxymyristoyl) N-acetylglucosamine deacetylase); ACN99137.1 (Putative permease, YjgP/YjgQ family); ACN99332.1 (Sugar isomerase, KpsF/GutQ family); lpxD (UDP-3-O-(3-hydroxymyristoyl) glucosamine N-acyltransferase); kdsA (3-deoxy-8-phosphooctulonate synthase); ACN98627.1 (Putative permease, YjgP/YjgQ family); ACN99582.1 (3-deoxy-D-manno-2-octulosonic acid transferase); aroA-2 (Conserved hypothetical protein); ACN98890.1 (Organic solvent tolerance protein); lpxB (lipid-A-disaccharide synthase); lptA (Lipopolysaccharide transport periplasmic protein LptA); kdsB (3-deoxy-D-manno-octulosonate cytidylyltransferase); lpxK (Tetraacyldisaccharide 4'-kinase); ACN98529.1 (ABC transporter); ACN98600.1 (3-deoxy-D-manno-octulosonate 8-phosphate phosphatase (KDO 8-P phosphat)
Lipopolysaccharide biosynthesis, and Lipopolysaccharide transport: ACN98676.1 (Lipid A biosynthesis (kdo)2-(lauroyl)-lipid IVA acyltransferase superf); lpxA (acyl-(acyl-carrier-protein)-UDP-N- acetylglucosamine O-acyltransferase); lpxC (UDP-3-O-(3-hydroxymyristoyl) N-acetylglucosamine deacetylase); ACN99137.1 (Putative permease, YjgP/YjgQ family); ACN99332.1 (Sugar isomerase, KpsF/GutQ family); lpxD (UDP-3-O-(3-hydroxymyristoyl) glucosamine N-acyltransferase); kdsA (3-deoxy-8-phosphooctulonate synthase); ACN98627.1 (Putative permease, YjgP/YjgQ family); ACN99582.1 (3-deoxy-D-manno-2-octulosonic acid transferase); ACN98890.1 (Organic solvent tolerance protein); lpxB (lipid-A-disaccharide synthase); lptA (Lipopolysaccharide transport periplasmic protein LptA); kdsB (3-deoxy-D-manno-octulosonate cytidylyltransferase); lpxK (Tetraacyldisaccharide 4'-kinase); ACN98529.1 (ABC transporter); ACN98600.1 (3-deoxy-D-manno-octulosonate 8-phosphate phosphatase (KDO 8-P phosphat)
Lipid A biosynthesis, and Lipopolysaccharide biosynthesis: lpxA (acyl-(acyl-carrier-protein)-UDP-N- acetylglucosamine O-acyltransferase); lpxC (UDP-3-O-(3-hydroxymyristoyl) N-acetylglucosamine deacetylase); lpxD (UDP-3-O-(3-hydroxymyristoyl) glucosamine N-acyltransferase); ACN99582.1 (3-deoxy-D-manno-2-octulosonic acid transferase); lpxB (lipid-A-disaccharide synthase); kdsB (3-deoxy-D-manno-octulosonate cytidylyltransferase); lpxK (Tetraacyldisaccharide 4'-kinase)
Mixed, incl. Small ribosomal subunit, and Translation elongation factor EF1B/ribosomal protein S6: rpsP (Ribosomal protein S16); rplS (Ribosomal protein L19); rpsI (Ribosomal protein S9); rpsF (Ribosomal protein S6); rplU (Ribosomal protein L21); rpmA (Ribosomal protein L27); rpsG (Ribosomal protein S7)
Lipopolysaccharide transport, and Permease LptG/LptF-related: ACN99137.1 (Putative permease, YjgP/YjgQ family); ACN98627.1 (Putative permease, YjgP/YjgQ family); ACN98890.1 (Organic solvent tolerance protein); lptA (Lipopolysaccharide transport periplasmic protein LptA); ACN98529.1 (ABC transporter)
Mixed, incl. Aldehyde-lyase activity, and Thioredoxin: ACN99445.1 (Hypothetical protein); ACN99431.1 (L-fuculose phosphate aldolase); ACN99231.1 (Conserved hypothetical protein); trxA (Thioredoxin); ACN99318.1 (Regulatory protein, ArsR); aroA-2 (Conserved hypothetical protein)
Carbohydrate metabolism, and Carbohydrate kinase activity: gmhA (Phosphoheptose isomerase); ACN98583.1 (Tetratricopeptide repeat domain protein); ACN99606.1 (AAA family ATPase); rfaE_1 (Bifunctional protein RfaE, domain II); rfaE_2 (Bifunctional protein RfaE, domain I); ACN99287.1 (D,D-heptose 1,7-bisphosphate phosphatase)
Mixed, incl. AAA domain, and Gated channel activity: ACN99129.1 (Hypothetical protein); acpS (Holo-[acyl-carrier-protein] synthase); ACN98792.1 (Dolichyl-phosphate-mannose-protein mannosyltransferase); coaE (dephospho-CoA kinase); ACN99664.1 (Putative MscS Mechanosensitive ion channel); ACN99594.1 (Hypothetical protein)
Mixed, incl. Pore complex, and RNA-DNA hybrid ribonuclease activity: ACN99244.1 (Putative lipoprotein); ACN99052.1 (Conserved domain protein); ACN98957.1 (CDP-alcohol phosphatidyltransferase); ACN98878.1 (Hypothetical protein); rnhA (Ribonuclease HI); ACN98434.1 (Biopolymer transport protein ExbD/TolR); ACN99160.1 (Conserved hypothetical protein); ACN98772.1 (MotA/TolQ/ExbB proton channel); ACN99349.1 (Conserved hypothetical protein); ACN99350.1 (Conserved hypothetical protein); rnhB (Ribonuclease HII); ACN99031.1 (TonB family C- domain protein); ACN99681.1 (Identified by match to protein family HMM PF00593); ACN99277.1 (Undecaprenyl-diphosphatase (Dolicholpyrophosphatase)); ACN98138.1 (Conserved hypothetical protein); ACN98940.1 (TonB-dependent receptor); ACN98985.1 (Putative membrane protein)
Mixed, incl. RNA-DNA hybrid ribonuclease activity, and Protein import: ACN99244.1 (Putative lipoprotein); ACN99052.1 (Conserved domain protein); ACN98957.1 (CDP-alcohol phosphatidyltransferase); ACN98878.1 (Hypothetical protein); rnhA (Ribonuclease HI); ACN98434.1 (Biopolymer transport protein ExbD/TolR); ACN99160.1 (Conserved hypothetical protein); ACN98772.1 (MotA/TolQ/ExbB proton channel); rnhB (Ribonuclease HII); ACN99031.1 (TonB family C- domain protein); ACN99681.1 (Identified by match to protein family HMM PF00593)
Mixed, incl. MoaD, archaeal-type, and CDP-alcohol phosphatidyltransferase: ACN99244.1 (Putative lipoprotein); ACN99052.1 (Conserved domain protein); ACN98957.1 (CDP-alcohol phosphatidyltransferase); ACN98878.1 (Hypothetical protein); ACN99160.1 (Conserved hypothetical protein)
Mixed, incl. Sister chromatid cohesion, and AAA domain: ACN98340.1 (Conserved protein, with A weak D-galactarate dehydratase/altronate hyd); ACN99486.1 (Hypothetical protein); ACN99768.1 (Identified by match to protein family HMM PF01887); cmk (Cytidylate kinase); ACN99759.1 (Histidinol-phosphate phosphatase); ACN98720.1 (Conserved hypothetical protein); ACN99510.1 (Conserved hypothetical protein); ACN98544.1 (Conserved hypothetical protein); ACN99751.1 (Cytochrome c551 peroxidase (Cytochrome cperoxidase) (CCP)); ACN99512.1 (Glucan 1,4 alpha-glucosidase); rluB (Ribosomal large subunit pseudouridine synthase B); ACN99452.1 (N-glycosylase/DNA lyase); ACN98926.1 (Hypothetical protein); ACN99003.1 (Putative dolichyl-phosphate-mannose-protein mannosyltransferase family); engA (Ribosome-associated GTPase EngA)
Sister chromatid cohesion, and Haloacid dehalogenase-like hydrolase: ACN99768.1 (Identified by match to protein family HMM PF01887); ACN99759.1 (Histidinol-phosphate phosphatase); ACN98720.1 (Conserved hypothetical protein); ACN99510.1 (Conserved hypothetical protein); ACN98544.1 (Conserved hypothetical protein)
Mixed, incl. AAA domain, and Pseudouridine synthase, RsuA/RluB/E/F: cmk (Cytidylate kinase); ACN99512.1 (Glucan 1,4 alpha-glucosidase); rluB (Ribosomal large subunit pseudouridine synthase B); ACN99452.1 (N-glycosylase/DNA lyase); ACN98926.1 (Hypothetical protein); ACN99003.1 (Putative dolichyl-phosphate-mannose-protein mannosyltransferase family); engA (Ribosome-associated GTPase EngA)
Mixed, incl. CoA-binding, and Poly A polymerase head domain: ACN99354.1 (Hypothetical protein); ACN98925.1 (Conserved hypothetical protein); ACN99713.1 (CoA-binding domain protein); ACN98140.1 (Conserved hypothetical protein); ACN99519.1 (Poly A polymerase)
Mostly uncharacterized, incl. Pilus organization, and Serine family amino acid biosynthetic process: ACN98191.1 (Putative mrp protein homolog); ACN99457.1 (Conserved hypothetical protein); lepB (Signal peptidase I); ACN99460.1 (Thermonuclease (TNase) (Micrococcal nuclease)(Staphylococcal nuclease)); ACN99621.1 (Diguanylate cyclase/phosphodiesterase); ACN99272.1 (Conserved hypothetical protein); ACN98284.1 (Hypothetical protein); ACN98289.1 (Identified by match to protein family HMM PF00300); ACN99686.1 (Bifunctional protein argHA); ACN99361.1 (Heat shock protein, Hsp20 family); ACN98375.1 (DnaK suppressor protein); ACN99344.1 (Hypothetical protein); ACN99138.1 (Conserved hypothetical protein); pilD (Type IV prepilin leader peptidase); ACN98828.1 (Molybdenum transport regulatory protein, LysR family); ACN98312.1 (Putative NADH dehydrogenase subunit 6); ACN99642.1 (Transcriptional regulator, Sir2 family); ACN99235.1 (Conserved hypothetical protein); ACN98476.1 (Conserved hypothetical protein); ACN98135.1 (Metal dependent phosphohydrolase); ACN98928.1 (Xaa-Pro dipeptidase (X-Pro dipeptidase) (Prolinedipeptidase) (Prolidas); ACN99550.1 (Pilin biogenesis protein); ACN98555.1 (Twitching mobility protein); ACN99679.1 (Type IV pilus assembly protein TapB); ACN99715.1 (Hypothetical protein); ACN98790.1 (Putative transposase, IS4); ACN99708.1 (Soluble hydrogenase 42 kDa subunit (Tritium exchangesubunit)); ACN98114.1 (Identified by match to protein family HMM PF00300); ACN98528.1 (Fkbp-type peptidyl-prolyl cis-trans isomerase ilpa (ppiase) (rotamase)); ACN98498.1 (Hypothetical protein); ACN99206.1 (Putative lipoprotein); ACN98877.1 (Putative phosphate regulon sensor protein); ACN98402.1 (Transcriptional activator protein CopR); ACN98819.1 (Putative zinc metalloprotease); ACN99334.1 (Conserved hypothetical protein); ACN98475.1 (Putative OmpA/MotB); ACN98975.1 (TPR domain protein); ACN98271.1 (Conserved hypothetical protein); ACN99677.1 (Identified by match to protein family HMM PF04055); glyQ (glycyl-tRNA synthetase, alpha subunit); glyS (glycyl-tRNA synthetase, beta subunit); ACN98101.1 (Hypothetical protein); ACN99388.1 (Fimbrial assembly protein (PilN)); ACN98201.1 (Hypothetical protein); ACN98725.1 (Hypothetical protein); ACN98423.1 (PilQ)
Mixed, incl. Serine family amino acid biosynthetic process, and Protein of unknown function DUF505: ACN98191.1 (Putative mrp protein homolog); ACN99457.1 (Conserved hypothetical protein); lepB (Signal peptidase I); ACN99460.1 (Thermonuclease (TNase) (Micrococcal nuclease)(Staphylococcal nuclease)); ACN99621.1 (Diguanylate cyclase/phosphodiesterase); ACN99272.1 (Conserved hypothetical protein); ACN98284.1 (Hypothetical protein); ACN98289.1 (Identified by match to protein family HMM PF00300); ACN99686.1 (Bifunctional protein argHA); ACN99361.1 (Heat shock protein, Hsp20 family); ACN98375.1 (DnaK suppressor protein); ACN99344.1 (Hypothetical protein); ACN99138.1 (Conserved hypothetical protein); ACN98828.1 (Molybdenum transport regulatory protein, LysR family); ACN98312.1 (Putative NADH dehydrogenase subunit 6); ACN99642.1 (Transcriptional regulator, Sir2 family); ACN99235.1 (Conserved hypothetical protein); ACN98476.1 (Conserved hypothetical protein); ACN98135.1 (Metal dependent phosphohydrolase); ACN98928.1 (Xaa-Pro dipeptidase (X-Pro dipeptidase) (Prolinedipeptidase) (Prolidas); ACN99715.1 (Hypothetical protein); ACN98790.1 (Putative transposase, IS4); ACN99708.1 (Soluble hydrogenase 42 kDa subunit (Tritium exchangesubunit)); ACN98114.1 (Identified by match to protein family HMM PF00300); ACN98528.1 (Fkbp-type peptidyl-prolyl cis-trans isomerase ilpa (ppiase) (rotamase))
